MapMan bin: Protein biosynthesis > organelle machinery > plastidial ribosome > large ribosomal subunit proteome > component psRPL11
Species: Aquilegia oxysepala
Database: MapMan bin assignment (PLAZA 5.0)
Identifier: 17.7.2.1.9
Parent bin: Protein biosynthesis > organelle machinery > plastidial ribosome > large ribosomal subunit proteome

Genes assigned to this bin (1):
- Aqoxy5G04350
